mmsyn_V5_bmb_sw_exnh3_20 (SystemsBioinformatics/ecmtool): Nucleotide Salvage Pathway
Organism: synthetic bacterium JCVI-Syn3A
31 reactions and 15 genes.
The model file names no subsystems; reactions are grouped by the subsystem or pathway that their identifiers have in BiGG, VMH, KEGG or MetaCyc, so a group may be only a fragment of its pathway.

1. Purine-nucleoside phosphorylase (Adenosine) (PUNP1), EC 2.4.2.1
   Adenosine + Phosphate => Adenine + D-ribose 1-phosphate  (cytosol)
   Genes: MMSYN1_0747

2. Adenine phosphoribosyltransferase (ADPT), EC 2.4.2.7, 2.4.2.8
   Adenine + 5-Phospho-alpha-D-ribose 1-diphosphate => AMP + Diphosphate  (cytosol)
   Genes: MMSYN1_0413

3. Purine-nucleoside phosphorylase (Deoxyadenosine) (PUNP2), EC 2.4.2.1
   Deoxyadenosine + Phosphate <=> 2-Deoxy-D-ribose 1-phosphate + Adenine  (cytosol)
   Genes: MMSYN1_0747

4. Purine-nucleoside phosphorylase (Deoxyguanosine) (PUNP4), EC 2.4.2.1, 2.4.2.4
   Deoxyguanosine + Phosphate <=> 2-Deoxy-D-ribose 1-phosphate + Guanine  (cytosol)
   Genes: MMSYN1_0747

5. Guanine phosphoribosyltransferase (GUAPRT), EC 2.4.2.22, 2.4.2.7, 2.4.2.8
   Guanine + 5-Phospho-alpha-D-ribose 1-diphosphate => GMP + Diphosphate  (cytosol)
   Genes: MMSYN1_0216

6. Guanylate kinase (GMP:ATP) (GK1), EC 2.7.4.8
   ATP + GMP => ADP + GDP  (cytosol)
   Genes: MMSYN1_0203

7. 5'-nucleotidase (GMP) (NTD9), EC 3.1.3.5
   GMP + H2O => Guanosine + Phosphate  (cytosol)

8. Purine-nucleoside phosphorylase (Guanosine) (PUNP3), EC 2.4.2.1, 2.4.2.15
   Guanosine + Phosphate => Guanine + D-ribose 1-phosphate  (cytosol)
   Genes: MMSYN1_0747

9. Adenylate kinase (ADK1), EC 2.7.4.3
   AMP + ATP => 2 ADP  (cytosol)
   Genes: MMSYN1_0651

10. Ribonucleoside-diphosphate reductase (ADP) (RNDR1), EC 1.17.4.1
   ADP + Reduced thioredoxin => DADP + H2O + Oxidized thioredoxin  (cytosol)
   Genes: MMSYN1_0771 and MMSYN1_0772 and MMSYN1_0773

11. Deoxyadenylate kinase (DADK), EC 2.7.4.11, 2.7.4.13, 2.7.4.3
   ATP + DAMP => ADP + DADP  (cytosol)
   Genes: MMSYN1_0651

12. Ribonucleoside-diphosphate reductase (GDP) (RNDR2), EC 1.17.4.1
   GDP + Reduced thioredoxin => DGDP + H2O + Oxidized thioredoxin  (cytosol)
   Genes: MMSYN1_0771 and MMSYN1_0772 and MMSYN1_0773

13. Deoxyguanylate kinase (dGMP:ATP) (DGK1), EC 2.7.4.12, 2.7.4.13, 2.7.4.8
   ATP + DGMP <=> ADP + DGDP  (cytosol)
   Genes: MMSYN1_0203

14. RE2954 (PYK6)
   DGDP + H+ + Phosphoenolpyruvate => DGTP + Pyruvate  (cytosol)
   Genes: MMSYN1_0221

15. Pyruvate kinase(3) (PYK3), EC 2.7.1.40
   GDP + H+ + Phosphoenolpyruvate => GTP + Pyruvate  (cytosol)
   Genes: MMSYN1_0221

16. Uracil phosphoribosyltransferase (UPPRT), EC 2.4.2.9
   5-Phospho-alpha-D-ribose 1-diphosphate + Uracil => Diphosphate + UMP  (cytosol)
   Genes: MMSYN1_0798

17. UMP kinase (UMPK), EC 2.7.4.14, 2.7.4.22, 2.7.4.4
   ATP + UMP => ADP + UDP  (cytosol)
   Genes: MMSYN1_0537

18. Pyruvate kinase(2) (PYK2), EC 2.7.1.40
   H+ + Phosphoenolpyruvate + UDP => Pyruvate + UTP  (cytosol)
   Genes: MMSYN1_0221

19. Ribonucleoside-diphosphate reductase (UDP) (RNDR4), EC 1.17.4.1
   Reduced thioredoxin + UDP => DUDP + H2O + Oxidized thioredoxin  (cytosol)
   Genes: MMSYN1_0771 and MMSYN1_0772 and MMSYN1_0773

20. Cytidylate kinase (CMP) (CYTK1), EC 2.7.4.14, 2.7.4.25
   ATP + CMP => ADP + CDP  (cytosol)
   Genes: MMSYN1_0347

21. Pyruvate kinase(4) (PYK4), EC 2.7.1.40
   CDP + H+ + Phosphoenolpyruvate => CTP + Pyruvate  (cytosol)
   Genes: MMSYN1_0221

22. Ribonucleoside-diphosphate reductase (CDP) (RNDR3), EC 1.17.4.1
   CDP + Reduced thioredoxin => DCDP + H2O + Oxidized thioredoxin  (cytosol)
   Genes: MMSYN1_0771 and MMSYN1_0772 and MMSYN1_0773

23. Cytidylate kinase (dCMP) (CYTK2), EC 2.7.4.13, 2.7.4.14, 2.7.4.25
   ATP + DCMP => ADP + DCDP  (cytosol)
   Genes: MMSYN1_0347

24. DUTP diphosphatase (DUTPDP), EC 3.6.1.-, 3.6.1.23, 3.6.1.9
   DUTP + H2O => DUMP + H+ + Diphosphate  (cytosol)
   Genes: MMSYN1_0447

25. 5'-nucleotidase (dUMP) (NTD1), EC 3.1.3.5, 3.1.3.89
   DUMP + H2O => Deoxyuridine + Phosphate  (cytosol)

26. Deoxyuridine kinase (ATP:Deoxyuridine) (DURIK1), EC 2.7.1.145, 2.7.1.21
   ATP + Deoxyuridine => ADP + DUMP + H+  (cytosol)
   Genes: MMSYN1_0140

27. 5'-nucleotidase (dGMP) (NTD8), EC 3.1.3.5, 3.1.3.89
   DGMP + H2O => Deoxyguanosine + Phosphate  (cytosol)

28. 5'-nucleotidase (dAMP) (NTD6), EC 3.1.3.5, 3.1.3.89
   DAMP + H2O => Deoxyadenosine + Phosphate  (cytosol)

29. Nicotinate-nucleotide adenylyltransferase (NNATr), EC 2.7.7.1, 2.7.7.18
   ATP + H+ + Nicotinate D-ribonucleotide => Deamino-NAD+ + Diphosphate  (cytosol)
   Genes: MMSYN1_0380

30. Thymidine kinase (ATP:thymidine) (TMDK1), EC 2.7.1.145, 2.7.1.21
   ATP + Thymidine => ADP + DTMP + H+  (cytosol)
   Genes: MMSYN1_0140

31. 5'-nucleotidase (dTMP) (NTD5), EC 3.1.3.35, 3.1.3.5, 3.1.3.89
   DTMP + H2O => Phosphate + Thymidine  (cytosol)

Genes: MMSYN1_0413, MMSYN1_0747, MMSYN1_0651, MMSYN1_0771, MMSYN1_0772, MMSYN1_0773, MMSYN1_0216, MMSYN1_0203, MMSYN1_0221, MMSYN1_0798, MMSYN1_0537, MMSYN1_0347, MMSYN1_0140, MMSYN1_0447, MMSYN1_0380